Glycine and Serine Metabolism in Cylindrospermopsis raciborskii CS 505 CS505
Subsystem of EMBL GEMs Cylindrospermopsis raciborskii CS 505 CS505, a genome-scale metabolic model of Cylindrospermopsis raciborskii CS 505 CS505. It holds 5 reactions and 4 genes.
The model file names no subsystems; reactions are grouped by the subsystem or pathway that their identifiers have in BiGG, VMH, KEGG or MetaCyc, so a group may be only a fragment of its pathway.

reaction | equation | compartment | EC | gene rule | PMID
Alanine glyoxylate aminotransferase  irreversible | L-Alanine + Glyoxylate <-> Glycine + Pyruvate | cytosol | 2.6.1.44 | WP_006278723.1 | -
Glycine hydroxymethyltransferase, reversible | L-Serine + 5,6,7,8-Tetrahydrofolate <-> Glycine + H2O + 5,10-Methylenetetrahydrofolate | cytosol | 2.1.2.1 | WP_006275597.1 | -
Phosphoglycerate dehydrogenase | 3-Phospho-D-glycerate + Nicotinamide adenine dinucleotide -> 3-Phosphohydroxypyruvate + H+ + Nicotinamide adenine dinucleotide - reduced | cytosol | 1.1.1.95 | WP_006276725.1 | -
Phosphoserine transaminase | 3-Phosphohydroxypyruvate + L-Glutamate -> 2-Oxoglutarate + O-Phospho-L-serine | cytosol | 2.6.1.52 | - | -
L-serine deaminase | L-Serine -> Ammonium + Pyruvate | cytosol | 4.3.1.19 | WP_006276454.1 | -